EMBL GEMs Massilia timonae NEU: Transport
Organism: Massilia timonae NEU
62 reactions and 56 genes.
The model file names no subsystems; reactions are grouped by the subsystem or pathway that their identifiers have in BiGG, VMH, KEGG or MetaCyc, so a group may be only a fragment of its pathway.

- H+ [extracellular space] + 2-Phosphoglycolate [extracellular space] <=> 2-Phosphoglycolate [cytosol] + H+ [cytosol]. 2 Phosphoglycolate transport inout via proton symport, no gene assigned.
- L-Aspartate [extracellular space] + H+ [extracellular space] <=> L-Aspartate [cytosol] + H+ [cytosol]. L aspartate reversible transport via proton symport, encoded by WP_071361143.1.
- Beta-Alanine [extracellular space] + H+ [extracellular space] => Beta-Alanine [cytosol] + H+ [cytosol]. Beta Alanine transport in via proton symport, no gene assigned.
- ATP [cytosol] + Cadmium [cytosol] + H2O [cytosol] => ADP [cytosol] + H+ [cytosol] + Phosphate [cytosol] + Cadmium [extracellular space]. Cadmium transport out via ABC system (EC 3.6.3.46), encoded by WP_071363807.1.
- Cadmium [cytosol] + H+ [extracellular space] + Potassium [extracellular space] => H+ [cytosol] + Potassium [cytosol] + Cadmium [extracellular space]. Cadminum transport out via antiport, encoded by WP_071361275.1.
- Citrate [extracellular space] + H+ [extracellular space] + Nickel [extracellular space] => Citrate [cytosol] + H+ [cytosol] + Nickel [cytosol]. Citrate transport in via Ni complex, no gene assigned.
- Calcium [extracellular space] + Citrate [extracellular space] + H+ [extracellular space] => Calcium [cytosol] + Citrate [cytosol] + H+ [cytosol]. Citrate transport in via Ca complex, encoded by WP_071361713.1.
- Co2+ [cytosol] <=> Co2+ [extracellular space]. Cobalt (Co+2) transport via diffusion (extracellular to cytoplasm), encoded by WP_071360190.1.
- ATP [cytosol] + Cu2+ [cytosol] + H2O [cytosol] => ADP [cytosol] + H+ [cytosol] + Phosphate [cytosol] + Cu2+ [extracellular space]. Copper export via ATPase (EC 3.6.3.4), encoded by WP_071362875.1 or WP_071363191.1 or WP_071363893.1.
- H+ [extracellular space] + Diacetyl [cytosol] => H+ [cytosol] + Diacetyl [extracellular space]. Diacetyl transport out via proton antiport, no gene assigned.
- D-Alanine [extracellular space] + H+ [extracellular space] <=> D-Alanine [cytosol] + H+ [cytosol]. D-alanine transport via proton symport, encoded by WP_071360420.1.
- H+ [extracellular space] + Dextrin [extracellular space] => H+ [cytosol] + Dextrin [cytosol]. Dextrin transport in via proton symport, no gene assigned.
- ATP [cytosol] + H2O [cytosol] + Fe2+ [extracellular space] => ADP [cytosol] + Fe2+ [cytosol] + H+ [cytosol] + Phosphate [cytosol]. Iron (II) transport via ABC system, encoded by WP_005663337.1 or WP_071361182.1 or WP_081589930.1.
- Fe3+ [extracellular space] => Fe3+ [cytosol]. Ferric iron uptake, plasma membrane, encoded by WP_071363896.1.
- Phosphoenolpyruvate [cytosol] + D-Fructose [extracellular space] => D-Fructose 1-phosphate [cytosol] + Pyruvate [cytosol]. D-fructose transport via PEP:Pyr PTS, encoded by WP_005663304.1 or (WP_005663304.1 and WP_005667800.1 and WP_071360468.1).
- Fumarate [extracellular space] + H+ [extracellular space] <=> Fumarate [cytosol] + H+ [cytosol]. Fumarate reversible transport via symport, encoded by WP_071361143.1 or WP_071363307.1.
- D-Galactonate [extracellular space] + H+ [extracellular space] <=> D-Galactonate [cytosol] + H+ [cytosol]. D-galactonate transport via proton symport, reversible, encoded by WP_071362260.1.
- H+ [extracellular space] + D Galactarate [extracellular space] => H+ [cytosol] + D Galactarate [cytosol]. Galactarate transport in via proton symport, no gene assigned.
- D-Galactose [extracellular space] + H+ [extracellular space] => D-Galactose [cytosol] + H+ [cytosol]. D galactose transport in via proton symport, encoded by WP_071362285.1 or WP_071362571.1.
- D-Galacturonate [extracellular space] + H+ [extracellular space] <=> D-Galacturonate [cytosol] + H+ [cytosol]. D-galacturonate transport via proton symport, reversible, encoded by WP_071362154.1 or WP_071362260.1.
- D-Gluconate [extracellular space] + H+ [extracellular space] <=> D-Gluconate [cytosol] + H+ [cytosol]. D-gluconate transport via proton symport, reversible, encoded by WP_071361073.1.
- D-Glucuronate [extracellular space] + H+ [extracellular space] <=> D-Glucuronate [cytosol] + H+ [cytosol]. D-glucuronate transport via proton symport, reversible, encoded by WP_071362154.1 or WP_071362260.1.
- ATP [cytosol] + H2O [cytosol] + L-Glutamate [extracellular space] => ADP [cytosol] + L-Glutamate [cytosol] + H+ [cytosol] + Phosphate [cytosol]. L-glutamate transport via ABC system (EC 3.6.3.21), encoded by WP_071362471.1 and WP_071362472.1.
- L-Glutamate [extracellular space] + H+ [extracellular space] <=> L-Glutamate [cytosol] + H+ [cytosol]. L glutamate transport via proton symport  reversible, encoded by WP_071361143.1.
- ATP [cytosol] + H2O [cytosol] + Beta-1,3/1,4-glucan (Barley, n=6, Glc beta1->3,4 Glc) [extracellular space] => ADP [cytosol] + H+ [cytosol] + Phosphate [cytosol] + Beta-1,3/1,4-glucan (Barley, n=6, Glc beta1->3,4 Glc) [cytosol]. Glucan transport via ATP transporter, no gene assigned.
- ATP [cytosol] + H2O [cytosol] + Beta-1,3/1,4-glucan (Barley, n=4, Glc beta1->3,4 Glc) [extracellular space] => ADP [cytosol] + H+ [cytosol] + Phosphate [cytosol] + Beta-1,3/1,4-glucan (Barley, n=4, Glc beta1->3,4 Glc) [cytosol]. Glucan transport via ATP transporter, no gene assigned.
- L-Glutamate [extracellular space] + Sodium [extracellular space] => L-Glutamate [cytosol] + Sodium [cytosol]. Na+/glutamate symport, encoded by WP_005669437.1 or WP_071361143.1.
- Glycine betaine [extracellular space] + H+ [extracellular space] <=> Glycine betaine [cytosol] + H+ [cytosol]. Glycine betaine transport via proton symport, reversible, encoded by WP_071360567.1.
- ATP [cytosol] + H2O [cytosol] + Hexanesulfonate [extracellular space] => ADP [cytosol] + H+ [cytosol] + Phosphate [cytosol] + Hexanesulfonate [cytosol]. Hexanesulfonate transport via ABC system, no gene assigned.
- H+ [extracellular space] + L-Histidine [extracellular space] <=> H+ [cytosol] + L-Histidine [cytosol]. L histidine reversible transport via proton symport, encoded by WP_071362721.1.
- H+ [extracellular space] + 4-Hydroxyphenylacetate [extracellular space] <=> H+ [cytosol] + 4-Hydroxyphenylacetate [cytosol]. Ydroxyphenylacetate transport in via proton symporter, encoded by WP_071363819.1.
- H+ [extracellular space] + Myo-Inositol [extracellular space] <=> H+ [cytosol] + Myo-Inositol [cytosol]. Inositol transport in via proton symport, encoded by WP_071362385.1.
- ATP [cytosol] + H2O [cytosol] + Potassium [extracellular space] => ADP [cytosol] + H+ [cytosol] + Potassium [cytosol] + Phosphate [cytosol]. Potassium ABC transporter (EC 3.6.3.12), encoded by WP_071360098.1 and WP_071360099.1 and WP_071360100.1.
- Potassium [extracellular space] => Potassium [cytosol]. Potassium transport via uniport (facilitated diffusion), encoded by WP_071362029.1.
- L-Lactate [cytosol] + H+ [extracellular space] => H+ [cytosol] + L-Lactate [extracellular space]. L LACt3, encoded by WP_083415069.1.
- ATP [cytosol] + H2O [cytosol] + Laminaribiose [extracellular space] => ADP [cytosol] + H+ [cytosol] + Phosphate [cytosol] + Laminaribiose [cytosol]. Laminoribiose transport via ABC-transporter, no gene assigned.
- H+ [extracellular space] + L-Malate [extracellular space] <=> H+ [cytosol] + L-Malate [cytosol]. L malate reversible transport via proton symport, encoded by WP_071361143.1 or WP_071363307.1.
- ATP [cytosol] + H2O [cytosol] + Maltoheptaose [extracellular space] => ADP [cytosol] + H+ [cytosol] + Maltoheptaose [cytosol] + Phosphate [cytosol]. MALTHPabc, no gene assigned.
- ATP [cytosol] + H2O [cytosol] + Mannotetraose [extracellular space] => ADP [cytosol] + H+ [cytosol] + Phosphate [cytosol] + Mannotetraose [cytosol]. Mannotetraose transport via ABC transporter, no gene assigned.
- ATP [cytosol] + H2O [cytosol] + L-Methionine [extracellular space] => ADP [cytosol] + H+ [cytosol] + L-Methionine [cytosol] + Phosphate [cytosol]. L-methionine transport via ABC system, encoded by WP_071360522.1 and WP_071360523.1 and WP_071360524.1.
- Magnesium [extracellular space] => Magnesium [cytosol]. Magnesium transport in/out via permease (no H+), encoded by WP_071360190.1.
- Sodium [cytosol] + 2 H+ [extracellular space] => 2 H+ [cytosol] + Sodium [extracellular space]. Sodium proton antiporter (H:NA is 2), encoded by WP_071363400.1.
- H+ [extracellular space] + L-Phenylalanine [extracellular space] <=> H+ [cytosol] + L-Phenylalanine [cytosol]. L phenylalanine reversible transport via proton symport, encoded by WP_071362721.1.
- ATP [cytosol] + H2O [cytosol] + Phosphate [extracellular space] => ADP [cytosol] + H+ [cytosol] + 2 Phosphate [cytosol]. Phosphate transport via ABC system (EC 3.6.3.27), encoded by WP_005669724.1 and WP_005669726.1 and WP_005669728.1 and WP_071363249.1.
- ATP [cytosol] + H2O [cytosol] + L-Proline [extracellular space] => ADP [cytosol] + H+ [cytosol] + Phosphate [cytosol] + L-Proline [cytosol]. L-proline transport via ABC system, encoded by WP_071361806.1 and WP_071361807.1 and WP_071361808.1.
- ATP [cytosol] + H2O [cytosol] + D-Ribose [extracellular space] => ADP [cytosol] + H+ [cytosol] + Phosphate [cytosol] + D-Ribose [cytosol]. D-ribose transport via ABC system (EC 3.6.3.17), encoded by WP_071360072.1 and WP_071360073.1 and WP_071363645.1 and WP_071363646.1.
- H+ [extracellular space] + Shikimate [extracellular space] <=> H+ [cytosol] + Shikimate [cytosol]. SKMt2, encoded by WP_071362743.1.
- H+ [extracellular space] + Sulfate [extracellular space] => H+ [cytosol] + Sulfate [cytosol]. Sulfate transport in via proton symport, encoded by WP_071361360.1.
- ATP [cytosol] + H2O [cytosol] + Spermidine [extracellular space] => ADP [cytosol] + H+ [cytosol] + Phosphate [cytosol] + Spermidine [cytosol]. Spermidine transport via ABC system (EC 3.6.3.31), no gene assigned.
- H+ [periplasm] + Spermidine [periplasm] => H+ [cytosol] + Spermidine [cytosol]. Spermidine transport in via proton symport, no gene assigned.
- Sulfur [extracellular space] <=> Sulfur [cytosol]. Sulfur diffusion, spontaneous (no gene).
- ATP [cytosol] + H2O [cytosol] + Sulfate [extracellular space] => ADP [cytosol] + H+ [cytosol] + Phosphate [cytosol] + Sulfate [cytosol]. Sulfate transport via ABC system (EC 3.6.3.25), encoded by WP_071363167.1.
- H+ [extracellular space] + L-Tryptophan [extracellular space] <=> H+ [cytosol] + L-Tryptophan [cytosol]. L tryptophan reversible transport via proton symport, encoded by WP_071362721.1.
- ATP [cytosol] + H2O [cytosol] + Thiosulfate [extracellular space] => ADP [cytosol] + H+ [cytosol] + Phosphate [cytosol] + Thiosulfate [cytosol]. Thiosulfate transport via ABC system (EC 3.6.3.25), encoded by WP_071363167.1.
- H+ [extracellular space] + L-Tyrosine [extracellular space] <=> H+ [cytosol] + L-Tyrosine [cytosol]. L tyrosine reversible transport via proton symport, encoded by WP_071362721.1.
- H+ [extracellular space] + Xanthine [extracellular space] => H+ [cytosol] + Xanthine [cytosol]. Xanthine transport in via proton symport, encoded by WP_071362586.1.
- ATP [cytosol] + H2O [cytosol] + Xylotriose [extracellular space] => ADP [cytosol] + H+ [cytosol] + Phosphate [cytosol] + Xylotriose [cytosol]. Xylotriose ABC transport, no gene assigned.
- ATP [cytosol] + H2O [cytosol] + D-Xylose [extracellular space] => ADP [cytosol] + H+ [cytosol] + Phosphate [cytosol] + D-Xylose [cytosol]. D-xylose transport via ABC system, encoded by WP_071362956.1 and WP_071362957.1 and WP_071362958.1.
- ATP [cytosol] + H2O [cytosol] + Xylan (4 backbone units, 1 glcur side chain) [extracellular space] => ADP [cytosol] + H+ [cytosol] + Phosphate [cytosol] + Xylan (4 backbone units, 1 glcur side chain) [cytosol]. Oligo-xylan ABC transport, no gene assigned.
- ATP [cytosol] + H2O [cytosol] + Xylobiose [extracellular space] => ADP [cytosol] + H+ [cytosol] + Phosphate [cytosol] + Xylobiose [cytosol]. Xylobiose ABC transport, no gene assigned.
- H+ [extracellular space] + D-Xylose [extracellular space] => H+ [cytosol] + D-Xylose [cytosol]. D-xylose transport in via proton symport, encoded by WP_071362571.1.
- Zinc [cytosol] + H+ [extracellular space] + Potassium [extracellular space] => H+ [cytosol] + Potassium [cytosol] + Zinc [extracellular space]. Zinc transport out via antiport, encoded by WP_071361275.1.